L-lysine biosynthesis via DAP pathway in Sulfoacidibacillus thermotolerans

Class: Amino-acid biosynthesis. Proteins placed by automatic annotation (unreviewed entries).

Sub-pathway: (S)-tetrahydrodipicolinate from L-aspartate
Step 1 of 4: aspartate kinase (EC 2.7.2.4). Genes: BM613_05200 (A0A2U3D9W8), BM613_04695 (A0A2U3DAB9)
  L-aspartate + ATP = 4-phospho-L-aspartate + ADP [RHEA:23776]
Step 2 of 4: aspartate-semialdehyde dehydrogenase (EC 1.2.1.11). Genes: asd (BM613_04690, A0A2U3DAH0)
  L-aspartate 4-semialdehyde + phosphate + NADP(+) = 4-phospho-L-aspartate + NADPH + H(+) [RHEA:24284]
Step 3 of 4: 4-hydroxy-tetrahydrodipicolinate synthase (EC 4.3.3.7). Genes: dapA (BM613_08390, A0A2U3D881), dapA (BM613_04700, A0A2U3DAC3)
  L-aspartate 4-semialdehyde + pyruvate = (2S,4S)-4-hydroxy-2,3,4,5-tetrahydrodipicolinate + H2O + H(+) [RHEA:34171]
Step 4 of 4: 4-hydroxy-tetrahydrodipicolinate reductase (EC 1.17.1.8). Genes: dapB (BM613_10475, A0A2U3D712)
  (S)-2,3,4,5-tetrahydrodipicolinate + NAD(+) + H2O = (2S,4S)-4-hydroxy-2,3,4,5-tetrahydrodipicolinate + NADH + H(+) [RHEA:35323]
  (S)-2,3,4,5-tetrahydrodipicolinate + NADP(+) + H2O = (2S,4S)-4-hydroxy-2,3,4,5-tetrahydrodipicolinate + NADPH + H(+) [RHEA:35331]

Sub-pathway: DL-2,6-diaminopimelate from LL-2,6-diaminopimelate
Step 1 of 1: diaminopimelate epimerase (EC 5.1.1.7). Genes: dapF (BM613_03975, A0A2U3DAS9)
  (2S,6S)-2,6-diaminopimelate = meso-2,6-diaminopimelate [RHEA:15393]

Sub-pathway: L-lysine from DL-2,6-diaminopimelate
Step 1 of 1: diaminopimelate decarboxylase (EC 4.1.1.20). Genes: lysA (BM613_09475, A0A2U3D7I5)
  meso-2,6-diaminopimelate + H(+) = L-lysine + CO2 [RHEA:15101]
